Glutamicibacter_sp__S15_bc15__testmultiplegenomes_RAST_fbamodel_SEED_model (TheMEMOLab/SalmonMicrobialGenomeAtlas_SMGA): Pyrimidine metabolism
Organism: Glutamicibacter sp.
43 reactions and 37 genes.
The model file names no subsystems; reactions are grouped by the subsystem or pathway that their identifiers have in BiGG, VMH, KEGG or MetaCyc, so a group may be only a fragment of its pathway.

1. ATP:CMP phosphotransferase (rxn00364_c0), EC 2.7.4.14, 2.7.4.25
   ATP + CMP + H+ ⇌ ADP + CDP  (cytosol_0)
   Genes: Glutamicibacter_sp._S15_bc15__testmultiplegenomes.RAST.CDS.1844

2. 2'-Deoxycytidine diphosphate:oxidized-thioredoxin 2'-oxidoreductase (rxn06076_c0), EC 1.17.4.1
   CDP + trdrd → H2O + dCDP + trdox  (cytosol_0)
   Genes: Glutamicibacter_sp._S15_bc15__testmultiplegenomes.RAST.CDS.2625 and Glutamicibacter_sp._S15_bc15__testmultiplegenomes.RAST.CDS.2626 and Glutamicibacter_sp._S15_bc15__testmultiplegenomes.RAST.CDS.2627

3. ATP dCDP phosphotransferase (rxn01673_c0), EC 2.7.4.6
   ATP + dCDP ⇌ ADP + dCTP  (cytosol_0)
   Genes: Glutamicibacter_sp._S15_bc15__testmultiplegenomes.RAST.CDS.2695

4. dCTP aminohydrolase (dUMP-forming) (rxn05059_c0), EC 3.5.4.30
   2 H2O + dCTP → PPi + NH3 + H+ + dUMP  (cytosol_0)
   Genes: Glutamicibacter_sp._S15_bc15__testmultiplegenomes.RAST.CDS.3445

5. ATP dUMP phosphotransferase (rxn01517_c0), EC 2.7.4.4, 2.7.4.9
   ATP + H+ + dUMP ⇌ ADP + dUDP  (cytosol_0)
   Genes: Glutamicibacter_sp._S15_bc15__testmultiplegenomes.RAST.CDS.1052 or Glutamicibacter_sp._S15_bc15__testmultiplegenomes.RAST.CDS.869

6. ATP dUDP phosphotransferase (rxn01678_c0), EC 2.7.4.6
   ATP + dUDP ⇌ ADP + dUTP  (cytosol_0)
   Genes: Glutamicibacter_sp._S15_bc15__testmultiplegenomes.RAST.CDS.2695

7. dUTP nucleotidohydrolase (rxn01519_c0), EC 3.6.1.19, 3.6.1.23
   H2O + dUTP → PPi + 2 H+ + dUMP  (cytosol_0)
   Genes: Glutamicibacter_sp._S15_bc15__testmultiplegenomes.RAST.CDS.2895

8. 2 Deoxyuridine 5 monophosphate phosphohydrolase (rxn01521_c0), EC 3.1.3.5
   H2O + dUMP → Phosphate + Deoxyuridine  (cytosol_0)
   Genes: (Glutamicibacter_sp._S15_bc15__testmultiplegenomes.RAST.CDS.800 or Glutamicibacter_sp._S15_bc15__testmultiplegenomes.RAST.CDS.1020) or (Glutamicibacter_sp._S15_bc15__testmultiplegenomes.RAST.CDS.3368 or Glutamicibacter_sp._S15_bc15__testmultiplegenomes.RAST.CDS.1278)

9. ATP:deoxyuridine 5'-phosphotransferase (rxn01518_c0), EC 2.7.1.21
   ATP + Deoxyuridine → ADP + H+ + dUMP  (cytosol_0)
   Genes: Glutamicibacter_sp._S15_bc15__testmultiplegenomes.RAST.CDS.734

10. 5,10-Methylenetetrahydrofolate:dUMP C-methyltransferase (rxn01520_c0), EC 2.1.1.45
   5-10-Methylenetetrahydrofolate + dUMP → dTMP + Dihydrofolate  (cytosol_0)
   Genes: Glutamicibacter_sp._S15_bc15__testmultiplegenomes.RAST.CDS.3272

11. Thymidylate 5'-phosphohydrolase (rxn01145_c0), EC 3.1.3.35, 3.1.3.5
   H2O + dTMP → Phosphate + Thymidine  (cytosol_0)
   Genes: (Glutamicibacter_sp._S15_bc15__testmultiplegenomes.RAST.CDS.3368 or Glutamicibacter_sp._S15_bc15__testmultiplegenomes.RAST.CDS.1278) or (Glutamicibacter_sp._S15_bc15__testmultiplegenomes.RAST.CDS.1020 or Glutamicibacter_sp._S15_bc15__testmultiplegenomes.RAST.CDS.800)

12. thymidine phosphate deoxy alpha D ribosyltransferase (rxn01146_c0), EC 2.4.2.2, 2.4.2.4
   Phosphate + Thymidine ⇌ Thymine + deoxyribose-1-phosphate  (cytosol_0)
   Genes: Glutamicibacter_sp._S15_bc15__testmultiplegenomes.RAST.CDS.1269

13. deoxyuridine:orthophosphate 2-deoxy-D-ribosyltransferase (rxn01799_c0), EC 2.4.2.1, 2.4.2.23, 2.4.2.3
   Phosphate + Deoxyuridine ⇌ Uracil + deoxyribose-1-phosphate  (cytosol_0)
   Genes: Glutamicibacter_sp._S15_bc15__testmultiplegenomes.RAST.CDS.1355

14. UMP diphosphate phospho alpha D ribosyltransferase (rxn00711_c0), EC 2.4.2.9
   Uracil + PRPP → PPi + H+ + UMP  (cytosol_0)
   Genes: (Glutamicibacter_sp._S15_bc15__testmultiplegenomes.RAST.CDS.1008 or Glutamicibacter_sp._S15_bc15__testmultiplegenomes.RAST.CDS.1009) and Glutamicibacter_sp._S15_bc15__testmultiplegenomes.RAST.CDS.2482

15. Uridine 5'-monophosphate phosphohydrolase (rxn00708_c0), EC 3.1.3.5
   H2O + UMP → Phosphate + Uridine  (cytosol_0)
   Genes: (Glutamicibacter_sp._S15_bc15__testmultiplegenomes.RAST.CDS.1278 or Glutamicibacter_sp._S15_bc15__testmultiplegenomes.RAST.CDS.3368) or (Glutamicibacter_sp._S15_bc15__testmultiplegenomes.RAST.CDS.1020 or Glutamicibacter_sp._S15_bc15__testmultiplegenomes.RAST.CDS.800)

16. Uridine ribohydrolase (rxn00797_c0), EC 3.2.2.3, 3.2.2.8
   H2O + Uridine ⇌ Uracil + D-Ribose  (cytosol_0)
   Genes: Glutamicibacter_sp._S15_bc15__testmultiplegenomes.RAST.CDS.546

17. Cytidine ribohydrolase (rxn01541_c0), EC 3.2.2.3, 3.2.2.8
   H2O + Cytidine ⇌ D-Ribose + Cytosine  (cytosol_0)
   Genes: Glutamicibacter_sp._S15_bc15__testmultiplegenomes.RAST.CDS.546

18. Cytosine aminohydrolase (rxn00717_c0), EC 3.5.4.1
   H2O + H+ + Cytosine → NH3 + Uracil  (cytosol_0)
   Genes: Glutamicibacter_sp._S15_bc15__testmultiplegenomes.RAST.CDS.203

19. ATP UMP phosphotransferase (rxn00119_c0), EC 2.7.4.14, 2.7.4.22, 2.7.4.4
   ATP + H+ + UMP ⇌ ADP + UDP  (cytosol_0)
   Genes: Glutamicibacter_sp._S15_bc15__testmultiplegenomes.RAST.CDS.1587

20. ATP:thymidine 5'-phosphotransferase (rxn01143_c0), EC 2.7.1.21
   ATP + Thymidine → ADP + H+ + dTMP  (cytosol_0)
   Genes: Glutamicibacter_sp._S15_bc15__testmultiplegenomes.RAST.CDS.734

21. ATP:dTMP phosphotransferase (rxn01513_c0), EC 2.7.4.12, 2.7.4.13, 2.7.4.9
   ATP + H+ + dTMP ⇌ ADP + dTDP  (cytosol_0)
   Genes: Glutamicibacter_sp._S15_bc15__testmultiplegenomes.RAST.CDS.1052 or Glutamicibacter_sp._S15_bc15__testmultiplegenomes.RAST.CDS.869

22. ATP dTDP phosphotransferase (rxn01512_c0), EC 2.7.4.6
   ATP + dTDP ⇌ ADP + TTP  (cytosol_0)
   Genes: Glutamicibacter_sp._S15_bc15__testmultiplegenomes.RAST.CDS.2695

23. ATP dCMP phosphotransferase (rxn01219_c0), EC 2.7.4.14, 2.7.4.25
   ATP + H+ + dCMP ⇌ ADP + dCDP  (cytosol_0)
   Genes: Glutamicibacter_sp._S15_bc15__testmultiplegenomes.RAST.CDS.1844

24. ATP CDP phosphotransferase (rxn00409_c0), EC 2.7.4.6
   ATP + CDP ⇌ ADP + CTP  (cytosol_0)
   Genes: Glutamicibacter_sp._S15_bc15__testmultiplegenomes.RAST.CDS.2695

25. CTP diphosphohydrolase diphosphate forming (rxn00367_c0), EC 3.6.1.-, 3.6.1.65, 3.6.1.8
   H2O + CTP → PPi + CMP + 2 H+  (cytosol_0)
   Genes: Glutamicibacter_sp._S15_bc15__testmultiplegenomes.RAST.CDS.1274

26. ATP 2 deoxy 5 hydroxymethylcytidine 5 diphosphate phosphotransferase (rxn00107_c0), EC 2.7.4.6
   ATP + 2'-Deoxy-5-hydroxymethylcytidine-5'-diphosphate → ADP + 2'-Deoxy-5-hydroxymethylcytidine-5'-triphosphate  (cytosol_0)
   Genes: Glutamicibacter_sp._S15_bc15__testmultiplegenomes.RAST.CDS.2695

27. 2'-Deoxycytidine 5'-monophosphate phosphohydrolase (rxn01218_c0), EC 3.1.3.-, 3.1.3.5
   H2O + dCMP → Phosphate + Deoxycytidine  (cytosol_0)
   Genes: (Glutamicibacter_sp._S15_bc15__testmultiplegenomes.RAST.CDS.800 or Glutamicibacter_sp._S15_bc15__testmultiplegenomes.RAST.CDS.1020) or (Glutamicibacter_sp._S15_bc15__testmultiplegenomes.RAST.CDS.3368 or Glutamicibacter_sp._S15_bc15__testmultiplegenomes.RAST.CDS.1278)

28. Deoxycytidine aminohydrolase (rxn01800_c0), EC 3.5.4.14, 3.5.4.5
   H2O + H+ + Deoxycytidine → NH3 + Deoxyuridine  (cytosol_0)
   Genes: Glutamicibacter_sp._S15_bc15__testmultiplegenomes.RAST.CDS.1835 or Glutamicibacter_sp._S15_bc15__testmultiplegenomes.RAST.CDS.1268

29. Orotidine 5 phosphate diphosphate phospho alpha D ribosyl transferase (rxn01362_c0), EC 2.4.2.10
   PRPP + Orotate → PPi + H+ + Orotidylic acid  (cytosol_0)
   Genes: Glutamicibacter_sp._S15_bc15__testmultiplegenomes.RAST.CDS.709

30. orotidine 5 phosphate carboxy lyase UMP forming (rxn00710_c0), EC 4.1.1.23
   H+ + Orotidylic acid → CO2 + UMP  (cytosol_0)
   Genes: Glutamicibacter_sp._S15_bc15__testmultiplegenomes.RAST.CDS.2476

31. (S)-Dihydroorotate amidohydrolase (rxn01465_c0), EC 3.5.2.3
   H2O + S-Dihydroorotate ⇌ H+ + N-Carbamoyl-L-aspartate  (cytosol_0)
   Genes: Glutamicibacter_sp._S15_bc15__testmultiplegenomes.RAST.CDS.2480

32. Cytidine-5'-monophosphate phosphohydrolase (rxn00363_c0), EC 3.1.3.5, 3.1.3.91
   H2O + CMP → Phosphate + Cytidine  (cytosol_0)
   Genes: (Glutamicibacter_sp._S15_bc15__testmultiplegenomes.RAST.CDS.1278 or Glutamicibacter_sp._S15_bc15__testmultiplegenomes.RAST.CDS.3368) or (Glutamicibacter_sp._S15_bc15__testmultiplegenomes.RAST.CDS.800 or Glutamicibacter_sp._S15_bc15__testmultiplegenomes.RAST.CDS.1020)

33. Cytidine aminohydrolase (rxn01368_c0), EC 3.5.4.5
   H2O + H+ + Cytidine → NH3 + Uridine  (cytosol_0)
   Genes: Glutamicibacter_sp._S15_bc15__testmultiplegenomes.RAST.CDS.1835 or Glutamicibacter_sp._S15_bc15__testmultiplegenomes.RAST.CDS.1268

34. 5-Methylcytosine aminohydrolase (rxn01025_c0), EC 3.5.4.1
   H2O + H+ + 5-Methylcytosine → NH3 + Thymine  (cytosol_0)
   Genes: Glutamicibacter_sp._S15_bc15__testmultiplegenomes.RAST.CDS.203

35. P1 P4 bis5 uridyl tetraphosphate uridylohydrolase (rxn00714_c0), EC 3.6.1.17
   H2O + UppppU → UTP + H+ + UMP  (cytosol_0)
   Genes: Glutamicibacter_sp._S15_bc15__testmultiplegenomes.RAST.CDS.3300

36. Uridine triphosphate pyrophosphohydrolase (rxn00463_c0), EC 3.6.1.19, 3.6.1.8
   H2O + UTP → PPi + 2 H+ + UMP  (cytosol_0)
   Genes: Glutamicibacter_sp._S15_bc15__testmultiplegenomes.RAST.CDS.1274

37. UTP L glutamine amido ligase ADP forming (rxn00412_c0), EC 6.3.4.2
   H2O + ATP + L-Glutamine + UTP → ADP + Phosphate + L-Glutamate + CTP + 2 H+  (cytosol_0)
   Genes: Glutamicibacter_sp._S15_bc15__testmultiplegenomes.RAST.CDS.1818

38. UTP:ammonia ligase(ADP-forming) (rxn00410_c0), EC 6.3.4.2
   ATP + NH3 + UTP → ADP + Phosphate + CTP + 2 H+  (cytosol_0)
   Genes: Glutamicibacter_sp._S15_bc15__testmultiplegenomes.RAST.CDS.1818

39. ATP UDP phosphotransferase (rxn00117_c0), EC 2.7.4.6
   ATP + UDP ⇌ ADP + UTP  (cytosol_0)
   Genes: Glutamicibacter_sp._S15_bc15__testmultiplegenomes.RAST.CDS.2695

40. hydrogen carbonate L glutamine amido ligase ADP forming carbamate phosphorylating (rxn00414_c0), EC 6.3.5.5
   H2O + 2 ATP + L-Glutamine + H2CO3 → 2 ADP + Phosphate + L-Glutamate + 2 H+ + Carbamoylphosphate  (cytosol_0)
   Genes: Glutamicibacter_sp._S15_bc15__testmultiplegenomes.RAST.CDS.2477 and Glutamicibacter_sp._S15_bc15__testmultiplegenomes.RAST.CDS.2478

41. Carbamoyl-phosphate:L-aspartate carbamoyltransferase (rxn01018_c0), EC 2.1.3.2
   L-Aspartate + Carbamoylphosphate → Phosphate + H+ + N-Carbamoyl-L-aspartate  (cytosol_0)
   Genes: Glutamicibacter_sp._S15_bc15__testmultiplegenomes.RAST.CDS.2481

42. 2 Deoxyuridine 5 diphosphate oxidized thioredoxin 2 oxidoreductase (rxn06075_c0), EC 1.17.4.1
   UDP + trdrd → H2O + dUDP + trdox  (cytosol_0)
   Genes: Glutamicibacter_sp._S15_bc15__testmultiplegenomes.RAST.CDS.2625 and Glutamicibacter_sp._S15_bc15__testmultiplegenomes.RAST.CDS.2626 and Glutamicibacter_sp._S15_bc15__testmultiplegenomes.RAST.CDS.2627

43. NADPH oxidized thioredoxin oxidoreductase (rxn05289_c0), EC 1.6.4.5, 1.8.1.9
   NADP + trdrd → NADPH + H+ + trdox  (cytosol_0)
   Genes: Glutamicibacter_sp._S15_bc15__testmultiplegenomes.RAST.CDS.368 or Glutamicibacter_sp._S15_bc15__testmultiplegenomes.RAST.CDS.2616 or Glutamicibacter_sp._S15_bc15__testmultiplegenomes.RAST.CDS.494

Genes: Glutamicibacter_sp._S15_bc15__testmultiplegenomes.RAST.CDS.1844, Glutamicibacter_sp._S15_bc15__testmultiplegenomes.RAST.CDS.2695, Glutamicibacter_sp._S15_bc15__testmultiplegenomes.RAST.CDS.800, Glutamicibacter_sp._S15_bc15__testmultiplegenomes.RAST.CDS.1020, Glutamicibacter_sp._S15_bc15__testmultiplegenomes.RAST.CDS.3368, Glutamicibacter_sp._S15_bc15__testmultiplegenomes.RAST.CDS.1278, Glutamicibacter_sp._S15_bc15__testmultiplegenomes.RAST.CDS.2476, Glutamicibacter_sp._S15_bc15__testmultiplegenomes.RAST.CDS.203, Glutamicibacter_sp._S15_bc15__testmultiplegenomes.RAST.CDS.709, Glutamicibacter_sp._S15_bc15__testmultiplegenomes.RAST.CDS.2480, Glutamicibacter_sp._S15_bc15__testmultiplegenomes.RAST.CDS.1274, Glutamicibacter_sp._S15_bc15__testmultiplegenomes.RAST.CDS.1269, Glutamicibacter_sp._S15_bc15__testmultiplegenomes.RAST.CDS.734, Glutamicibacter_sp._S15_bc15__testmultiplegenomes.RAST.CDS.1008, Glutamicibacter_sp._S15_bc15__testmultiplegenomes.RAST.CDS.1009, Glutamicibacter_sp._S15_bc15__testmultiplegenomes.RAST.CDS.2482, Glutamicibacter_sp._S15_bc15__testmultiplegenomes.RAST.CDS.546, Glutamicibacter_sp._S15_bc15__testmultiplegenomes.RAST.CDS.1818, Glutamicibacter_sp._S15_bc15__testmultiplegenomes.RAST.CDS.2481, Glutamicibacter_sp._S15_bc15__testmultiplegenomes.RAST.CDS.3300, Glutamicibacter_sp._S15_bc15__testmultiplegenomes.RAST.CDS.2477, Glutamicibacter_sp._S15_bc15__testmultiplegenomes.RAST.CDS.2478, Glutamicibacter_sp._S15_bc15__testmultiplegenomes.RAST.CDS.3445, Glutamicibacter_sp._S15_bc15__testmultiplegenomes.RAST.CDS.1052, Glutamicibacter_sp._S15_bc15__testmultiplegenomes.RAST.CDS.869, Glutamicibacter_sp._S15_bc15__testmultiplegenomes.RAST.CDS.1835, Glutamicibacter_sp._S15_bc15__testmultiplegenomes.RAST.CDS.1268, Glutamicibacter_sp._S15_bc15__testmultiplegenomes.RAST.CDS.2625, Glutamicibacter_sp._S15_bc15__testmultiplegenomes.RAST.CDS.2626, Glutamicibacter_sp._S15_bc15__testmultiplegenomes.RAST.CDS.2627, Glutamicibacter_sp._S15_bc15__testmultiplegenomes.RAST.CDS.1587, Glutamicibacter_sp._S15_bc15__testmultiplegenomes.RAST.CDS.1355, Glutamicibacter_sp._S15_bc15__testmultiplegenomes.RAST.CDS.2895, Glutamicibacter_sp._S15_bc15__testmultiplegenomes.RAST.CDS.368, Glutamicibacter_sp._S15_bc15__testmultiplegenomes.RAST.CDS.2616, Glutamicibacter_sp._S15_bc15__testmultiplegenomes.RAST.CDS.494, Glutamicibacter_sp._S15_bc15__testmultiplegenomes.RAST.CDS.3272